L-leucine biosynthesis in Mycetocola tolaasinivorans

Class: Amino-acid biosynthesis. Proteins placed by automatic annotation (unreviewed entries).

Sub-pathway: L-leucine from 3-methyl-2-oxobutanoate
Step 1 of 4: 2-isopropylmalate synthase (EC 2.3.3.13). Genes: leuA (D9V32_04435, A0A3L7A900)
  3-methyl-2-oxobutanoate + acetyl-CoA + H2O = (2S)-2-isopropylmalate + CoA + H(+) [RHEA:21524]
Step 2 of 4: 3-isopropylmalate dehydratase (EC 4.2.1.33). Genes: leuC (D9V32_06925, A0A3L7A8A8), leuD (D9V32_06930, A0A3L7A927)
  (2R,3S)-3-isopropylmalate = (2S)-2-isopropylmalate [RHEA:32287]
Step 3 of 4: 3-isopropylmalate dehydrogenase (EC 1.1.1.85). Genes: leuB (D9V32_06745, A0A3L7AB21)
  (2R,3S)-3-isopropylmalate + NAD(+) = 4-methyl-2-oxopentanoate + CO2 + NADH [RHEA:32271]
Step 4 of 4: branched-chain-amino-acid transaminase (EC 2.6.1.42). Genes: D9V32_06750 (A0A3L7A880)
  L-isoleucine + 2-oxoglutarate = (S)-3-methyl-2-oxopentanoate + L-glutamate [RHEA:24801]
  L-valine + 2-oxoglutarate = 3-methyl-2-oxobutanoate + L-glutamate [RHEA:24813]
  L-leucine + 2-oxoglutarate = 4-methyl-2-oxopentanoate + L-glutamate [RHEA:18321]
